# Phenylalanine, tyrosine and tryptophan biosynthesis - Plecotus auritus (brown big-eared bat)
KEGG pathway pots00400
Organism: Plecotus auritus (brown big-eared bat)
The steps and any description are KEGG's general ones. This genome's genes are matched to them by orthology.
Only part of this genome's gene assignments is listed here.
Class: Metabolism > Amino acid metabolism

Reactions:
Phenylpyruvate <=> L-Phenylalanine. L-Phenylalanine + 2-Oxoglutarate <=> Phenylpyruvate + L-Glutamate (R00694, EC 2.6.1.1, 2.6.1.5). Catalysed by tyrosine aminotransferase: TAT (308235000); aspartate aminotransferase, mitochondrial: GOT2 (308236314).
3-(4-Hydroxyphenyl)pyruvate <=> L-Tyrosine. L-Tyrosine + 2-Oxoglutarate <=> 3-(4-Hydroxyphenyl)pyruvate + L-Glutamate (R00734, EC 2.6.1.1, 2.6.1.5). Catalysed by tyrosine aminotransferase: TAT; aspartate aminotransferase, mitochondrial: GOT2.
